Pectin degradation in Paraplanobispora siamensis

Class: Glycan metabolism. Proteins placed by automatic annotation (unreviewed entries).

Sub-pathway: 2-dehydro-3-deoxy-D-gluconate from pectin
Step 4 of 5: 5-dehydro-4-deoxy-D-glucuronate isomerase (EC 5.3.1.17). Genes: kduI (Psi01_26360, A0A8J3SC87)
  5-dehydro-4-deoxy-D-glucuronate = 3-deoxy-D-glycero-2,5-hexodiulosonate [RHEA:23896]
